Inflammatory mediator regulation of TRP channels - Gracilinanus agilis (agile gracile opossum)
KEGG pathway gas04750
Organism: Gracilinanus agilis (agile gracile opossum) (Eukaryotes > Animals > Mammals > Didelphimorphia)
Genes are placed on KEGG's reference pathway by orthology. The organism may not use every step.
Class: Organismal Systems > Sensory system

[Interactions and regulation (reference wiring, genes placed by orthology)]
* Prostaglandin E2 activates PTGER2/PTGER4.
* PTGER2/PTGER4 activates GNAS.
* GNAS activates ADCY1 group (ADCY1, ADCY2, ADCY3, ADCY4, ADCY5, ADCY6, ADCY7, ADCY8, ADCY9).
* ADCY1 group activates 3',5'-Cyclic AMP.
* 3',5'-Cyclic AMP activates PRKACA/PRKACB/123254019 [PKA].
* PRKACA/PRKACB/123254019 [PKA] activates TRPV1 by phosphorylation.
* PRKACA/PRKACB/123254019 [PKA] indirectly activates 123245256 [TRPV4].
* PRKACA/PRKACB/123254019 [PKA] indirectly inhibits TRPM8.
* Serotonin activates HTR2A/HTR2B/HTR2C.
* KNG1 activates BDKRB1/BDKRB2.
* PLA2G4D group (PLA2G4D, PLA2G4E, PLA2G4A, PLA2G6, 123240716 [PLA2G4], 123242898 [PLA2G4]) activates Arachidonate.
* PLCB1 group (PLCB1, PLCB2, PLCB4, PLCB3) activates D-myo-Inositol 1,4,5-trisphosphate and Diacylglycerol.
* D-myo-Inositol 1,4,5-trisphosphate activates ITPR1/ITPR2/ITPR3.
* Diacylglycerol activates PRKCE.
* PRKCE activates PPP1CB group (PPP1CB, PPP1CC, PPP1CA, 123252806 [PPP1C]) and TRPV1.
* PRKCE activates TRPA1 by phosphorylation.
* PPP1CB group inhibits TRPM8 by dephosphorylation.
* PLA2G4D group activates Arachidonate/(5Z,7E,9E,14Z,17Z)-Icosapentaenoate and Lysophospholipid.
* Arachidonate/(5Z,7E,9E,14Z,17Z)-Icosapentaenoate inhibits TRPM8.
* Lysophospholipid activates TRPM8.
* 5,6-EET/8,9-EET activates 123245256 [TRPV4].
* Diacylglycerol activates PRKCA group (PRKCA, PRKCB, PRKCD, PRKCE, PRKCH, PRKCQ, 123254168 [PRKCG], 123255143 [PRKCG]).
* PRKCA group activates 123245256 [TRPV4] by phosphorylation.
* Histamine activates HRH1.
* ATP activates P2RY2.
* Calcium cation activates PRKCE and TRPA1.
* 12(S)-HPETE activates TRPV1.
* H+ activates TRPV1 and ASIC1 group (ASIC1, ASIC3, ASIC4, 123246780 [ASIC2], 123255189 [ASIC4]).
* Calcium cation activates TRPV1 and CALML4 group (CALML4, CALM2, CALM1, CALML6, 123242560 [CALM], 123250523 [CALM], 123256534 [CALM], 123256535 [CALM]).
* CALML4 group activates CAMK2G group (CAMK2G, CAMK2B, CAMK2A, 123252280 [CAMK2]).
* CAMK2G group activates TRPV1 by phosphorylation.
* Capsaicin activates TRPV1.
* 12(S)-HPETE/15(S)-HPETE/5(S)-HETE activates TRPV1.
* Phorbol activates 123245256 [TRPV4].
* IL1B activates IL1R1/IL1RAP.
* IL1R1/IL1RAP indirectly activates MAP2K3/MAP2K6.
* MAP2K3/MAP2K6 activates MAPK13 group (MAPK13, MAPK14, MAPK11, MAPK12, MAPK9, MAPK8, MAPK10).
* MAPK13 group indirectly activates TRPV1.
* Resiniferatoxin activates TRPV1.
* N-Arachidonyldopamine activates TRPV1.
* Anandamide activates TRPV1.
* Ethanol activates TRPV1.
* IGF1 activates TRPV2.
* (-)-Menthol activates TRPM8.
* Icilin activates TRPM8.
* 1,8-Cineole activates TRPM8.
* Cinnamaldehyde activates TRPA1.
* Allyl isothiocyanate activates TRPA1.
* Allicin activates TRPA1.
* NGF activates NTRK1.
* NTRK1 activates PLCG1/PLCG2 and PIK3CD group (PIK3CD, PIK3CB, PIK3CA, PIK3R1, 123256513 [PIK3R1_2_3], 123256515 [PIK3R1_2_3]).
* PIK3CD group activates PRKCD.
* PRKCD activates SRC.
* SRC activates TRPV1 by phosphorylation.
* TRPV1 indirectly activates TRPV1.
* PLCG1/PLCG2 activates Diacylglycerol and D-myo-Inositol 1,4,5-trisphosphate.
* PRKCE activates TRPV1 by phosphorylation.
* (+)-Camphor/(-)-Camphor activates TRPV3.
* 2-Aminoethyl diphenylborinate activates TRPV3.
* Icilin activates TRPA1.

[Genes]
* 123243728: polyunsaturated fatty acid lipoxygenase ALOX12-like [K00458; EC 1.13.11.31]
* 123247715: polyunsaturated fatty acid lipoxygenase ALOX12-like [K00458; EC 1.13.11.31]
* PIK3CD (123240288): phosphatidylinositol 4,5-bisphosphate 3-kinase catalytic subunit delta isoform [K00922; EC 2.7.1.153]
* PIK3CB (123242322): phosphatidylinositol 4,5-bisphosphate 3-kinase catalytic subunit beta isoform isoform X1 [K00922; EC 2.7.1.153]
* PIK3CA (123242831): phosphatidylinositol 4,5-bisphosphate 3-kinase catalytic subunit alpha isoform [K00922; EC 2.7.1.153]
* PLCG1 (123237416): 1-phosphatidylinositol 4,5-bisphosphate phosphodiesterase gamma-1 isoform X1 [K01116; EC 3.1.4.11]
* CALML4 (123236129): calmodulin-like protein 4 isoform X1 [K02183]
* CALM2 (123236850): calmodulin-2 [K02183]
* CALM1 (123237842): calmodulin-1 isoform X1 [K02183]
* 123242560: calmodulin-alpha-like [K02183]
* CALML6 (123243054): calmodulin-like protein 6 [K02183]
* 123250523: calmodulin-alpha-like [K02183]
* 123256534: calmodulin-1-like [K02183]
* 123256535: calmodulin-1-like [K02183]
* NGF (123247200): beta-nerve growth factor [K02582]
* PIK3R1 (123236876): phosphatidylinositol 3-kinase regulatory subunit alpha isoform X1 [K02649]
* 123256513: phosphoinositide-3-kinase regulatory subunit alpha/beta/delta [K02649]
* 123256515: phosphoinositide-3-kinase regulatory subunit alpha/beta/delta [K02649]
* PRKCA (123245333): protein kinase C alpha type isoform X1 [K02677; EC 2.7.11.13]
* NTRK1 (123246086): high affinity nerve growth factor receptor [K03176; EC 2.7.10.1]
* KNG1 (123242029): kininogen-1 [K03898]
* BDKRB1 (123235673): B1 bradykinin receptor [K03915]
* BDKRB2 (123235672): B2 bradykinin receptor [K03916]
* HRH1 (123254128): histamine H1 receptor [K04149]
* HTR2A (123240547): 5-hydroxytryptamine receptor 2A [K04157]
* HTR2B (123244723): 5-hydroxytryptamine receptor 2B [K04157]
* HTR2C (123253596): 5-hydroxytryptamine receptor 2C [K04157]
* F2RL1 (123231444): coagulation factor II (thrombin) receptor-like 1 [K04234]
* PTGER2 (123235725): prostaglandin E receptor 2 [K04259]
* PTGER4 (123231505): prostaglandin E receptor 4 [K04261]
* P2RY2 (123238773): P2Y purinoceptor 2 [K04269]
* PRKACA (123232104): cAMP-dependent protein kinase catalytic subunit alpha [K04345; EC 2.7.11.11]
* PRKACB (123247653): cAMP-dependent protein kinase catalytic subunit beta isoform X1 [K04345; EC 2.7.11.11]
* 123254019: cAMP-dependent protein kinase catalytic subunit alpha [K04345; EC 2.7.11.11]
* IL1R1 (123241763): interleukin-1 receptor type 1 [K04386]
* MAP2K3 (123233796): dual specificity mitogen-activated protein kinase kinase 3 [K04432; EC 2.7.12.2]
* MAP2K6 (123246222): dual specificity mitogen-activated protein kinase kinase 6 [K04433; EC 2.7.12.2]
* MAPK9 (123237465): mitogen-activated protein kinase 9 isoform X1 [K04440; EC 2.7.11.24]
* MAPK8 (123238271): mitogen-activated protein kinase 8 [K04440; EC 2.7.11.24]
* MAPK10 (123251179): mitogen-activated protein kinase 10 isoform X1 [K04440; EC 2.7.11.24]
* MAPK13 (123243860): mitogen-activated protein kinase 13 [K04441; EC 2.7.11.24]
* MAPK14 (123245414): mitogen-activated protein kinase 14 isoform X1 [K04441; EC 2.7.11.24]
* MAPK11 (123248655): mitogen-activated protein kinase 11 isoform X1 [K04441; EC 2.7.11.24]
* MAPK12 (123250672): mitogen-activated protein kinase 12 isoform X1 [K04441; EC 2.7.11.24]
* CAMK2G (123232945): calcium/calmodulin-dependent protein kinase type II subunit gamma isoform X1 [K04515; EC 2.7.11.17]
* CAMK2B (123233534): calcium/calmodulin-dependent protein kinase type II subunit beta [K04515; EC 2.7.11.17]
* CAMK2A (123237530): calcium/calmodulin-dependent protein kinase type II subunit alpha isoform X1 [K04515; EC 2.7.11.17]
* 123252280: calcium/calmodulin-dependent protein kinase type II subunit delta [K04515; EC 2.7.11.17]
* IL1B (123234542): interleukin-1 beta [K04519]
* GNAS (123237154): guanine nucleotide-binding protein G(s) subunit alpha isoform X1 [K04632]
* IL1RAP (123242010): interleukin 1 receptor accessory protein [K04723]
* 123246780: acid-sensing ion channel 2 [K04828]
* ASIC1 (123249096): acid-sensing ion channel 1 isoform X1 [K04829]
* ASIC3 (123249861): acid-sensing ion channel 3 [K04830]
* ASIC4 (123241940): acid-sensing ion channel 4 [K04831]
* 123255189: LOW QUALITY PROTEIN: acid-sensing ion channel 4-like [K04831]
* ITPR1 (123247136): inositol 1,4,5-trisphosphate receptor type 1 [K04958]
* ITPR2 (123250011): inositol 1,4,5-trisphosphate receptor type 2 [K04959]
* ITPR3 (123246373): inositol 1,4,5-trisphosphate receptor type 3 [K04960]
* TRPV2 (123246822): transient receptor potential cation channel subfamily V member 2 [K04971]
* TRPV3 (123241992): transient receptor potential cation channel subfamily V member 3 [K04972]
* 123245256: transient receptor potential cation channel subfamily V member 4-like [K04973]
* TRPM8 (123244791): transient receptor potential cation channel subfamily M member 8 [K04983]
* TRPA1 (123231668): transient receptor potential cation channel subfamily A member 1 [K04984]
* TRPV1 (123241991): transient receptor potential cation channel subfamily V member 1 [K05222]
* IGF1 (123250427): insulin-like growth factor I isoform X1 [K05459]
* SRC (123237408): proto-oncogene tyrosine-protein kinase Src isoform X1 [K05704; EC 2.7.10.2]
* PLCB1 (123233371): 1-phosphatidylinositol 4,5-bisphosphate phosphodiesterase beta-1 [K05858; EC 3.1.4.11]
* PLCB2 (123234085): 1-phosphatidylinositol 4,5-bisphosphate phosphodiesterase beta-2 [K05858; EC 3.1.4.11]
* PLCB4 (123236899): 1-phosphatidylinositol 4,5-bisphosphate phosphodiesterase beta-4 isoform X1 [K05858; EC 3.1.4.11]
* PLCB3 (123252777): 1-phosphatidylinositol 4,5-bisphosphate phosphodiesterase beta-3 [K05858; EC 3.1.4.11]
* PLCG2 (123237042): 1-phosphatidylinositol 4,5-bisphosphate phosphodiesterase gamma-2 [K05859; EC 3.1.4.11]
* PRKCD (123230752): protein kinase C delta type [K06068; EC 2.7.11.13]
* PPP1CB (123237064): serine/threonine-protein phosphatase PP1-beta catalytic subunit [K06269; EC 3.1.3.16]
* PPP1CC (123244865): serine/threonine-protein phosphatase PP1-gamma catalytic subunit [K06269; EC 3.1.3.16]
* PPP1CA (123252171): serine/threonine-protein phosphatase PP1-alpha catalytic subunit isoform X1 [K06269; EC 3.1.3.16]
* 123252806: serine/threonine-protein phosphatase PP1-alpha catalytic subunit-like [K06269; EC 3.1.3.16]
* 123232993: cytochrome P450 2C44-like isoform X1 [K07413; EC 1.14.14.1]
* 123233004: cytochrome P450 2C44-like isoform X1 [K07413; EC 1.14.14.1]
* 123233006: cytochrome P450 2C42-like [K07413; EC 1.14.14.1]
* 123236366: cytochrome P450 2C44-like [K07413; EC 1.14.14.1]
* 123236629: cytochrome P450 2C23-like [K07413; EC 1.14.14.1]
* 123238227: cytochrome P450 2C19-like isoform X1 [K07413; EC 1.14.14.1]
* 123238228: cytochrome P450 2C19-like isoform X1 [K07413; EC 1.14.14.1]
* 123238230: cytochrome P450 2C19-like isoform X1 [K07413; EC 1.14.14.1]
* 123238233: cytochrome P450 2C19-like isoform X1 [K07413; EC 1.14.14.1]
* 123238234: cytochrome P450 2C19-like isoform X1 [K07413; EC 1.14.14.1]
* 123238235: cytochrome P450 2C19-like [K07413; EC 1.14.14.1]
* 123238257: cytochrome P450 2C23-like isoform X1 [K07413; EC 1.14.14.1]
* 123243734: cytochrome P450 2J2-like [K07418; EC 1.14.14.1, 1.14.14.73, 1.14.14.74, 1.14.14.75]
* 123245774: cytochrome P450 2J2-like [K07418; EC 1.14.14.1, 1.14.14.73, 1.14.14.74, 1.14.14.75]
* 123245775: cytochrome P450 2J2-like [K07418; EC 1.14.14.1, 1.14.14.73, 1.14.14.74, 1.14.14.75]
* 123245776: cytochrome P450 2J2-like [K07418; EC 1.14.14.1, 1.14.14.73, 1.14.14.74, 1.14.14.75]
* 123247875: cytochrome P450 2J2-like isoform X1 [K07418; EC 1.14.14.1, 1.14.14.73, 1.14.14.74, 1.14.14.75]
* 123247893: cytochrome P450 2J2-like [K07418; EC 1.14.14.1, 1.14.14.73, 1.14.14.74, 1.14.14.75]
* 123245820: cytochrome P450 4Z1-like [K07425; EC 1.14.14.80]
* 123256178: cytochrome P450 4A5-like [K07425; EC 1.14.14.80]
* ADCY1 (123247570): adenylate cyclase type 1 [K08041; EC 4.6.1.1]
* ADCY2 (123252650): adenylate cyclase type 2 [K08042; EC 4.6.1.1]
* ADCY3 (123235004): adenylate cyclase type 3 isoform X1 [K08043; EC 4.6.1.1]
* ADCY4 (123237960): adenylate cyclase type 4 [K08044; EC 4.6.1.1]
* ADCY5 (123242354): adenylate cyclase type 5 isoform X1 [K08045; EC 4.6.1.1]
* ADCY6 (123250524): adenylate cyclase type 6 [K08046; EC 4.6.1.1]
* ADCY7 (123233664): adenylate cyclase type 7 [K08047; EC 4.6.1.1]
* ADCY8 (123241596): adenylate cyclase type 8 [K08048; EC 4.6.1.1]
* ADCY9 (123231736): adenylate cyclase type 9 isoform X1 [K08049; EC 4.6.1.1]
* PLA2G4D (123234074): cytosolic phospholipase A2 delta [K16342; EC 3.1.1.4]
* PLA2G4E (123234075): cytosolic phospholipase A2 epsilon [K16342; EC 3.1.1.4]
* 123240716: cytosolic phospholipase A2 gamma-like [K16342; EC 3.1.1.4]
* 123242898: cytosolic phospholipase A2 gamma-like [K16342; EC 3.1.1.4]
* PLA2G4A (123244960): cytosolic phospholipase A2 [K16342; EC 3.1.1.4]
* PLA2G6 (123248769): 85/88 kDa calcium-independent phospholipase A2 isoform X1 [K16343; EC 3.1.1.4]
* PRKCE (123236843): protein kinase C epsilon type [K18050; EC 2.7.11.13]
* PRKCH (123237752): protein kinase C eta type [K18051; EC 2.7.11.13]
* PRKCQ (123249350): protein kinase C theta type isoform X1 [K18052; EC 2.7.11.13]
* PRKCB (123231861): protein kinase C beta type isoform X1 [K19662; EC 2.7.11.13]
* 123254168: protein kinase C gamma type-like [K19663; EC 2.7.11.13]
* 123255143: protein kinase C gamma type-like [K19663; EC 2.7.11.13]
